One subsystem of EMBL GEMs Pseudomonas borbori DSM 17834, a genome-scale metabolic model of Pseudomonas borbori DSM 17834: 3 reactions and 4 genes.
The model file names no subsystems; reactions are grouped by the subsystem or pathway that their identifiers have in BiGG, VMH, KEGG or MetaCyc, so a group may be only a fragment of its pathway.

1. Pyruvate carboxylase, EC 6.4.1.1
   ATP + Bicarbonate + Pyruvate -> ADP + H+ + Oxaloacetate + Phosphate  (cytosol)
   Genes: WP_090500975.1

2. Pyruvate dehydrogenase (dihydrolipoamide dehydrogenase) reversible, EC 1.8.1.4
   NAD+ + Dihydrolipoamide -> H+ + NADH + Lipoamide  (cytosol)
   Genes: WP_090499695.1 or WP_090503877.1

3. Oxoglutarate dehydrogenase (lipoamide), EC 1.2.4.2
   2-Oxoglutarate + H+ + Lipoamide <-> CO2 + S Succinyldihydrolipoamide  (cytosol)
   Genes: WP_090499691.1

Subsystem: TCA cycle